Organism: Hydrotalea sandarakina. Proteins placed by automatic annotation (unreviewed entries).

Sub-pathway: 2-oxobutanoate from L-threonine
Step 1 of 1: threonine ammonia-lyase (EC 4.3.1.19). Genes: ilvA (LX80_01182, A0A2W7S8Q2)
  L-threonine = 2-oxobutanoate + NH4(+) [RHEA:22108]

Sub-pathway: L-isoleucine from 2-oxobutanoate
Step 1 of 4: acetolactate synthase (EC 2.2.1.6). Genes: LX80_01179 (A0A2W7RTA0), LX80_01180 (A0A2W7SKS3)
  2 pyruvate + H(+) = (2S)-2-acetolactate + CO2 [RHEA:25249]
Step 3 of 4: dihydroxy-acid dehydratase (EC 4.2.1.9). Genes: ilvD (LX80_01178, A0A2W7RS75)
  (2R,3R)-2,3-dihydroxy-3-methylpentanoate = (S)-3-methyl-2-oxopentanoate + H2O [RHEA:27694]
  (2R)-2,3-dihydroxy-3-methylbutanoate = 3-methyl-2-oxobutanoate + H2O [RHEA:24809]
Step 4 of 4: branched-chain-amino-acid transaminase (EC 2.6.1.42). Genes: LX80_00962 (A0A2W7RW99)
  L-leucine + 2-oxoglutarate = 4-methyl-2-oxopentanoate + L-glutamate [RHEA:18321]
  L-valine + 2-oxoglutarate = 3-methyl-2-oxobutanoate + L-glutamate [RHEA:24813]
  L-isoleucine + 2-oxoglutarate = (S)-3-methyl-2-oxopentanoate + L-glutamate [RHEA:24801]
Step 4 of 4: branched-chain-amino-acid transaminase (EC 2.6.1.42). Genes: ilvE (LX80_01177, A0A2W7TJX5)
  L-isoleucine + 2-oxoglutarate = (S)-3-methyl-2-oxopentanoate + L-glutamate [RHEA:24801]
  L-leucine + 2-oxoglutarate = 4-methyl-2-oxopentanoate + L-glutamate [RHEA:18321]
  L-valine + 2-oxoglutarate = 3-methyl-2-oxobutanoate + L-glutamate [RHEA:24813]

Not placed at a step:
Other members. Genes: LX80_01181 (A0A2W7RXI6)

Pathway: L-isoleucine biosynthesis (amino-acid biosynthesis) in Hydrotalea sandarakina.
